Organism: Beta vulgaris
Source: MapMan bin assignment (PLAZA 5.0)

Genes assigned to this bin (10):
EL10Ac1g00593, EL10Ac2g02681, EL10Ac2g02931, EL10Ac2g03920, EL10Ac4g07987, EL10Ac6g13132, EL10Ac6g13133, EL10Ac7g17128, EL10Ac8g19917, EL10As8g23874

MapMan bin: Redox homeostasis > thiol-based redox regulation > thioredoxin activities > H-type thioredoxin
Identifier: 10.4.3.2
Parent bin: Redox homeostasis > thiol-based redox regulation > thioredoxin activities
